Lysine biosynthesis in Oceanotoga DSM 15011

Genome GCF_025837015.1 (Thermotogota); 9 of 12 orthologous groups present.

- MetL1, Aspartate kinase (COG0527; EC 2.7.2.4): OF820_RS01050 (WP_264150070.1, 402 aa), OF820_RS02735 (WP_264150285.1, 395 aa)
  L-aspartate + ATP = 4-phospho-L-aspartate + ADP
- Asd, Aspartate-semialdehyde dehydrogenase (COG0136; EC 1.2.1.11): OF820_RS02760 (WP_109604511.1, 330 aa)
  L-aspartate 4-semialdehyde + phosphate + NADP(+) = 4-phospho-L-aspartate + NADPH + H(+)
- DapA, 4-hydroxy-tetrahydrodipicolinate synthase (COG0329; EC 4.3.3.7): OF820_RS02750 (WP_109604513.1, 292 aa)
  L-aspartate 4-semialdehyde + pyruvate = (2S,4S)-4-hydroxy-2,3,4,5-tetrahydrodipicolinate + H2O + H(+)
- DapB, 4-hydroxy-tetrahydrodipicolinate reductase (COG0289; EC 1.17.1.8): OF820_RS02745 (WP_109604514.1, 214 aa)
  (1) (S)-2,3,4,5-tetrahydrodipicolinate + NAD(+) + H2O = (2S,4S)-4-hydroxy-2,3,4,5-tetrahydrodipicolinate + NADH + H(+). (2) (S)-2,3,4,5-tetrahydrodipicolinate + NADP(+) + H2O = (2S,4S)-4-hydroxy-2,3,4,5-tetrahydrodipicolinate + NADPH + H(+)
- DapD, Tetrahydrodipicolinate N-succinyltransferase (COG2171; EC 2.3.1.117): OF820_RS02740 (WP_109604515.1, 231 aa)
  (S)-2,3,4,5-tetrahydrodipicolinate + succinyl-CoA + H2O = (S)-2-succinylamino-6-oxoheptanedioate + CoA
- AbgB, N-acetyldiaminopimelate deacetylase (COG1473; EC 3.5.1.47): OF820_RS02725 (WP_264150283.1, 364 aa)
  N-acetyl-(2S,6S)-2,6-diaminopimelate + H2O = (2S,6S)-2,6-diaminopimelate + acetate
- LysA, Diaminopimelate decarboxylase (COG0019; EC 4.1.1.20): OF820_RS02755 (WP_264150286.1, 408 aa), OF820_RS04885 (WP_264150526.1, 391 aa), OF820_RS07920 (WP_264149275.1, 429 aa)
  meso-2,6-diaminopimelate + H(+) = L-lysine + CO2
- ARO8, 2-aminoadipate aminotransferase (COG1167; EC 2.6.1.39): OF820_RS04610 (WP_109606333.1, 411 aa), OF820_RS10245 (WP_264149615.1, 477 aa)
  L-2-aminoadipate + 2-oxoglutarate = 2-oxoadipate + L-glutamate
- LysX, LysW-2-aminoadipate ligase (COG0189; EC 6.3.2.43): OF820_RS08850 (WP_264149415.1, 328 aa)
  [amino-group carrier protein]-C-terminal-L-glutamate + L-2-aminoadipate + ATP = [amino-group carrier protein]-C-terminal-N-(1,4-dicarboxybutan-1-yl)-L-glutamine + ADP + phosphate + H(+)
Not found in this genome: DapF (COG0253), Lys2b (COG3320), Saccharopine reductase (COG1748)
